DTMP biosynthesis via salvage pathway in Providencia rustigianii DSM 4541

Class: Pyrimidine metabolism. Proteins placed by automatic annotation (unreviewed entries).

Sub-pathway: dTMP from thymine
Step 1 of 2: thymidine phosphorylase (EC 2.4.2.4); pyrimidine-nucleoside phosphorylase (EC 2.4.2.2). Genes: deoA (PROVRUST_07894, D1P6H2)
  thymidine + phosphate = 2-deoxy-alpha-D-ribose 1-phosphate + thymine [RHEA:16037]
